Proteasomal Pup-dependent pathway in Rhodococcus wratislaviensis

Class: Protein degradation. Proteins placed by automatic annotation (unreviewed entries).

Other members. Genes: pup (Rhow_007604, A0A402CID3), prcB (Rhow_007603, A0A402CID5), prcA (Rhow_007602, A0A402CIF9), pafA (Rhow_007599, A0A402CIH6)
